ihGlycopastoris (YeastsModels): Tyrosine metabolism
Organism: Komagataella phaffii GS115
5 reactions and 2 genes.

reaction | equation | compartment | EC | gene rule | PMID
4-Hydroxyphenylpyruvate:oxygen oxidoreductase | Oxygen_O2 + 3-(4-Hydroxyphenyl)pyruvate_C9H8O4 -> CO2_CO2 + Homogentisate_C8H8O4 | cytosol | - | PAS_chr4_0335 | -
Homogentisate:oxygen 1,2-oxidoreductase (decyclizing) | Oxygen_O2 + Homogentisate_C8H8O4 <-> 4-Maleylacetoacetate_C8H8O6 | cytosol | - | - | -
4-Maleylacetoacetate cis-trans-isomerase | 4-Maleylacetoacetate_C8H8O6 <-> 4-Fumarylacetoacetate_C8H8O6 | cytosol | - | - | -
4-fumarylacetoacetate fumarylhydrolase | H2O_H2O + 4-Fumarylacetoacetate_C8H8O6 -> Fumarate_C4H4O4 + Acetoacetate_C4H6O3 | cytosol | - | PAS_chr1-1_0164 | -
4-hydroxyphenylacetate,NADH:oxygen oxidoreductase | NADH_C21H29N7O14P2 + H+_H + Oxygen_O2 + 4-Hydroxyphenylacetate_C8H8O3 -> H2O_H2O + NAD+_C21H27N7O14P2 + Homogentisate_C8H8O4 | cytosol | - | - | -